Direct reversal repair
Organism: Canis familiaris. WikiPathways WP4931.
This pathway was inferred from Homo sapiens pathway WP4931.gpml (WP4931_r141432) with a 100.0% conversion rate.
Classified as: DNA repair pathway; regulatory pathway

Direct reversal repair is a mechanism of repair where the damaged area or lesion is repaired directly by specialized proteins. It does not involve breakage of the phosphodiester backbone and doesn't require a reference template unlike the other single-strand repair mechanism.  Methylation of guanine bases is directly reversed by the protein methyl guanine methyl transferase (MGMT). This is an expensive process because each MGMT molecule can be used only once. Methylation of the bases cytosine and adenine  is repaired by ALKBH2 and ALKBH3.

This pathway is based on information from REPAIRtoire (https://repairtoire.genesilico.pl/Pathway/13/) and Wikipedia (https://en.wikipedia.org/wiki/DNA_repair).

Steps of the pathway (the order is not curated; it follows the arrows of the diagram):
1. Damaged base with CH2OH group; 5'; 5'; 3'; 3' => 5'; 5'; 3'; 3'; Native DNA (catalysed by (ALKBH2, ALKBH3))
2. 5'; 5'; 3'; 3'; Damaged base with CH3 group => 5'; 5'; 3'; 3'; Native DNA (catalysed by MGMT)

Gene products (3): ALKBH2, ALKBH3, MGMT

Literature for components:
- ALKBH2: PMID 35956910
- ALKBH3: PMID 26930515
- MGMT: PMID 38254819
References:
- Kanazhevskaya LY et al. (2022) Conformational Dynamics of Human ALKBH2 Dioxygenase in the Course of DNA Repair as Revealed by Stopped-Flow Fluorescence Spectroscopy. Molecules. PMID 35956910
- You C et al. (2016) Roles of Aag, Alkbh2, and Alkbh3 in the Repair of Carboxymethylated and Ethylated Thymidine Lesions. ACS Chem Biol. PMID 26930515
- Fang Q (2024) The Versatile Attributes of MGMT: Its Repair Mechanism, Crosstalk with Other DNA Repair Pathways, and Its Role in Cancer. Cancers (Basel). PMID 38254819
- Gutierrez R et al. (2024) Lack of mismatch repair enhances resistance to methylating agents for cells deficient in oxidative demethylation. J Biol Chem. PMID 38925328
- Direct reversal repair REPAIRtoire. URL https://repairtoire.genesilico.pl/Pathway/13/
- Gutierrez R et al. (2021) DNA direct reversal repair and alkylating agent drug resistance. Cancer Drug Resist. PMID 35582025